Bacterial chemotaxis - Halohasta litchfieldiae
KEGG pathway hae02030
Organism: Halohasta litchfieldiae (Prokaryotes > Archaea > Methanobacteriota > Halohasta)
Projected from a reference pathway through KEGG orthologs, so not all of it need apply to this organism.
Only part of this genome's gene assignments is listed here.
Class: Cellular Processes > Cell motility

## Interactions and regulation (reference wiring, genes placed by orthology)
- halTADL_1836 [cheA] activates halTADL_1837 [cheB] by phosphorylation.
- halTADL_1837 [cheB] activates and inhibits halTADL_2999 [mcp] by demethylation.
- halTADL_2999 [mcp] activates halTADL_1836 [cheA].
- halTADL_1806 [cheD] activates halTADL_2999 [mcp].
- halTADL_1835 [cheR] activates and inhibits halTADL_2999 [mcp] by methylation.

## Genes
- halTADL_1835: chemotaxis protein methyltransferase CheR [K00575; EC 2.1.1.80]
- halTADL_2999: methyl-accepting chemotaxis protein [K03406]
- halTADL_1836: two-component system chemotaxis sensor kinase CheA [K03407; EC 2.7.13.3]
- halTADL_1806: chemotaxis protein CheD [K03411; EC 3.5.1.44]
- halTADL_1837: two-component system chemotaxis response regulator CheB [K03412; EC 3.1.1.61, 3.5.1.44]
